Organism: Homo sapiens
Evidence: text mining, prediction, high-throughput screens or automatic expansion of pathway diagrams; not curated as such by hand

Text-mined or predicted regulation:
- CTCF (Transcriptional repressor CTCF) represses transcription of [this gene product] [ORegAnno, DoRothEA confidence D; PMID 22951020]
- Transcription factors without a cited paper, each regulates transcription of [this gene product]: ARID2 [ReMap, DoRothEA confidence D]; CEBPA, HNF4A [PAZAR, DoRothEA confidence D]; RXRA [ENCODE-proximal]

Target: LPCAT3
Identifier: Q6P1A2
Protein name: Lysophospholipid acyltransferase 5